Organism: Salinarimonas soli. Proteins placed by automatic annotation (unreviewed entries).

Sub-pathway: IMP from 5-formamido-1-(5-phospho-D-ribosyl)imidazole-4-carboxamide
Step 1 of 1: IMP cyclohydrolase (EC 3.5.4.10); phosphoribosylaminoimidazolecarboxamide formyltransferase (EC 2.1.2.3). Genes: purH (F0L46_04195, A0A5B2VNG8)
  IMP + H2O = 5-formamido-1-(5-phospho-D-ribosyl)imidazole-4-carboxamide [RHEA:18445]
  (6R)-10-formyltetrahydrofolate + 5-amino-1-(5-phospho-beta-D-ribosyl)imidazole-4-carboxamide = 5-formamido-1-(5-phospho-D-ribosyl)imidazole-4-carboxamide + (6S)-5,6,7,8-tetrahydrofolate [RHEA:22192]

Sub-pathway: N(1)-(5-phospho-D-ribosyl)glycinamide from 5-phospho-alpha-D-ribose 1-diphosphate
Step 1 of 2: amidophosphoribosyltransferase (EC 2.4.2.14). Genes: purF (F0L46_08850, A0A5B2VFM1)
  5-phospho-beta-D-ribosylamine + L-glutamate + diphosphate = 5-phospho-alpha-D-ribose 1-diphosphate + L-glutamine + H2O [RHEA:14905]
Step 2 of 2: phosphoribosylamine--glycine ligase (EC 6.3.4.13). Genes: purD (F0L46_16060, A0A5B2V9P0)
  5-phospho-beta-D-ribosylamine + glycine + ATP = N(1)-(5-phospho-beta-D-ribosyl)glycinamide + ADP + phosphate + H(+) [RHEA:17453]

Sub-pathway: N(2)-formyl-N(1)-(5-phospho-D-ribosyl)glycinamide from N(1)-(5-phospho-D-ribosyl)glycinamide (10-formyl THF route)
Step 1 of 1: phosphoribosylglycinamide formyltransferase 1 (EC 2.1.2.2). Genes: purN (F0L46_20085, A0A5B2V9D5)
  N(1)-(5-phospho-beta-D-ribosyl)glycinamide + (6R)-10-formyltetrahydrofolate = N(2)-formyl-N(1)-(5-phospho-beta-D-ribosyl)glycinamide + (6S)-5,6,7,8-tetrahydrofolate + H(+) [RHEA:15053]

Sub-pathway: 5-amino-1-(5-phospho-D-ribosyl)imidazole from N(2)-formyl-N(1)-(5-phospho-D-ribosyl)glycinamide
Step 1 of 2: phosphoribosylformylglycinamidine synthase (EC 6.3.5.3). Genes: purL (F0L46_23475, A0A5B2V6P8), purS (F0L46_04535, A0A5B2VQH4)
  N(2)-formyl-N(1)-(5-phospho-beta-D-ribosyl)glycinamide + L-glutamine + ATP + H2O = 2-formamido-N(1)-(5-O-phospho-beta-D-ribosyl)acetamidine + L-glutamate + ADP + phosphate + H(+) [RHEA:17129]
Step 1 of 2: phosphoribosylformylglycinamidine synthase (EC 6.3.5.3); glutaminase (EC 3.5.1.2). Genes: purQ (F0L46_04540, A0A5B2VSE1)
  N(2)-formyl-N(1)-(5-phospho-beta-D-ribosyl)glycinamide + L-glutamine + ATP + H2O = 2-formamido-N(1)-(5-O-phospho-beta-D-ribosyl)acetamidine + L-glutamate + ADP + phosphate + H(+) [RHEA:17129]
  L-glutamine + H2O = L-glutamate + NH4(+) [RHEA:15889]
Step 2 of 2: phosphoribosylformylglycinamidine cyclo-ligase (EC 6.3.3.1). Genes: purM (F0L46_20090, A0A5B2VAE1)
  2-formamido-N(1)-(5-O-phospho-beta-D-ribosyl)acetamidine + ATP = 5-amino-1-(5-phospho-beta-D-ribosyl)imidazole + ADP + phosphate + H(+) [RHEA:23032]

Sub-pathway: 5-amino-1-(5-phospho-D-ribosyl)imidazole-4-carboxylate from 5-amino-1-(5-phospho-D-ribosyl)imidazole (N5-CAIR route)
Step 1 of 2: 5-(carboxyamino)imidazole ribonucleotide synthase (EC 6.3.4.18). Genes: purK (F0L46_16995, A0A5B2VAC1)
  5-amino-1-(5-phospho-beta-D-ribosyl)imidazole + hydrogencarbonate + ATP = 5-carboxyamino-1-(5-phospho-D-ribosyl)imidazole + ADP + phosphate + 2 H(+) [RHEA:19317]

Sub-pathway: 5-amino-1-(5-phospho-D-ribosyl)imidazole-4-carboxamide from 5-amino-1-(5-phospho-D-ribosyl)imidazole-4-carboxylate
Step 1 of 2: phosphoribosylaminoimidazolesuccinocarboxamide synthase (EC 6.3.2.6). Genes: purC (F0L46_04550, A0A5B2VRH2)
  5-amino-1-(5-phospho-D-ribosyl)imidazole-4-carboxylate + L-aspartate + ATP = (2S)-2-[5-amino-1-(5-phospho-beta-D-ribosyl)imidazole-4-carboxamido]succinate + ADP + phosphate + 2 H(+) [RHEA:22628]
Step 2 of 2: adenylosuccinate lyase (EC 4.3.2.2). Genes: F0L46_08785 (A0A5B2VF68)
  N(6)-(1,2-dicarboxyethyl)-AMP = fumarate + AMP [RHEA:16853]
  (2S)-2-[5-amino-1-(5-phospho-beta-D-ribosyl)imidazole-4-carboxamido]succinate = 5-amino-1-(5-phospho-beta-D-ribosyl)imidazole-4-carboxamide + fumarate [RHEA:23920]

Sub-pathway: formate from 10-formyl-5,6,7,8-tetrahydrofolate
Step 1 of 1: formyltetrahydrofolate deformylase (EC 3.5.1.10). Genes: purU (F0L46_06755, A0A5B2VHF3)
  (6R)-10-formyltetrahydrofolate + H2O = (6S)-5,6,7,8-tetrahydrofolate + formate + H(+) [RHEA:19833]

Pathway: IMP biosynthesis via de novo pathway (purine metabolism) in Salinarimonas soli.
